MapMan bin: Cell cycle organisation > mitosis and meiosis > metaphase to anaphase transition > Anaphase-Promoting Complex/Cyclosome (APC/C)-dependent ubiquitination > APC/C E3 ubiquitin protein ligase complex > catalytic core subcomplex > scaffold component APC2
Species: Vaccinium macrocarpon
Database: MapMan bin assignment (PLAZA 5.0)
Identifier: 13.3.3.1.1.3.1
Parent bin: Cell cycle organisation > mitosis and meiosis > metaphase to anaphase transition > Anaphase-Promoting Complex/Cyclosome (APC/C)-dependent ubiquitination > APC/C E3 ubiquitin protein ligase complex > catalytic core subcomplex

Genes assigned to this bin (3):
- vmacro05308
- vmacro11375
- vmacro05171
